Organism: Sporomusa ovata. Proteins placed by automatic annotation (unreviewed entries).

Sub-pathway: L-tryptophan from chorismate
Step 1 of 5: anthranilate synthase (EC 4.1.3.27). Genes: trpE (SpAn4DRAFT_0750, A0A0U1L3M9)
  chorismate + L-glutamine = anthranilate + pyruvate + L-glutamate + H(+) [RHEA:21732]
Step 2 of 5: anthranilate phosphoribosyltransferase (EC 2.4.2.18). Genes: trpD (SpAn4DRAFT_0744, A0A0U1L3L3)
  N-(5-phospho-beta-D-ribosyl)anthranilate + diphosphate = 5-phospho-alpha-D-ribose 1-diphosphate + anthranilate [RHEA:11768]
Step 3 of 5: phosphoribosylanthranilate isomerase (EC 5.3.1.24). Genes: trpF (SpAn4DRAFT_0746, A0A0U1L5W4)
  N-(5-phospho-beta-D-ribosyl)anthranilate = 1-(2-carboxyphenylamino)-1-deoxy-D-ribulose 5-phosphate [RHEA:21540]
Step 4 of 5: indole-3-glycerol-phosphate synthase (EC 4.1.1.48). Genes: SpAn4DRAFT_0747 (A0A0U1L447)
  1-(2-carboxyphenylamino)-1-deoxy-D-ribulose 5-phosphate + H(+) = (1S,2R)-1-C-(indol-3-yl)glycerol 3-phosphate + CO2 + H2O [RHEA:23476]
Step 5 of 5: tryptophan synthase (EC 4.2.1.20). Genes: trpA (SpAn4DRAFT_0749, A0A0U1L3J8), trpB (SpAn4DRAFT_0748, A0A0U1L3P4)
  (1S,2R)-1-C-(indol-3-yl)glycerol 3-phosphate + L-serine = D-glyceraldehyde 3-phosphate + L-tryptophan + H2O [RHEA:10532]

Pathway: L-tryptophan biosynthesis (amino-acid biosynthesis) in Sporomusa ovata.
